Lysine metabolism in Brachyspira pilosicoli WesB
Subsystem of AGORA2 Brachyspira pilosicoli WesB, a genome-scale metabolic model of Brachyspira pilosicoli WesB, version 2.01. It holds 9 reactions and 15 genes.

reaction | equation | compartment | EC | gene rule | PMID
ACCOALYS2: Lysine biosynthesis AAA pathway 2/AcetylCoA to Lysine | N2-Acetyl-L-aminoadipyl-delta-phosphate + NADPH → N2-Acetyl-L-aminoadipate semialdehyde + NADP+ + phosphate | cytosol | - | WP_013244111.1 or WESB_RS12950 | -
CELYSOR: N2-(D-1-carboxylethyl)-L-lysine:NADP+ oxidoreductase (L-lysine-forming) | H2O + Lysopine + NADP+ ⇌ H+ + L-lysine + NADPH + Pyruvate | cytosol | - | WP_014933259.1 or WESB_RS07625 | -
4HTHDS: 4-hydroxy-tetrahydrodipicolinate synthase | L-Aspartate 4-semialdehyde + Pyruvate ⇌ 4-hydroxy-tetrahydrodipicolinate + H2O + H+ | cytosol | - | 1161918.5.367.peg or 1161918.5.792.peg | -
4HTHDR: 4-hydroxy-tetrahydrodipicolinate reductase | 4-hydroxy-tetrahydrodipicolinate + H+ + NADH ⇌ H2O + NAD+ + 2,3,4,5-Tetrahydrodipicolinate | cytosol | - | 1161918.5.791.peg | -
26DAPLLATi: L,L-diaminopimelate aminotransferase (irreversible) | L-glutamate + H2O + H+ + 2,3,4,5-Tetrahydrodipicolinate → LL-2,6-Diaminoheptanedioate + 2-Oxoglutarate | cytosol | - | 1161918.5.1030.peg | -
DAPE: diaminopimelate epimerase | LL-2,6-Diaminoheptanedioate ⇌ meso-2,6-Diaminoheptanedioate | cytosol | 5.1.1.7 | WESB_RS05645 or WP_013243183.1 | -
ACEDIPIT: Acetyl-L,L-diaminopimelate aminotransferase | 2-Oxoglutarate + N6-Acetyl-LL-2,6-diaminoheptanedioate ⇌ N Acetyl L 2 amino 6 oxopimelate + L-glutamate | cytosol | 2.6.1.- | 1161918.5.2462.peg or 1161918.5.2620.peg or 1161918.5.793.peg | -
SDPTA: succinyldiaminopimelate transaminase | 2-Oxoglutarate + N-Succinyl-LL-2,6-diaminoheptanedioate ⇌ L-glutamate + N-Succinyl-2-L-amino-6-oxoheptanedioate | cytosol | 2.6.1.17 | 1161918.5.350_8.peg | -
DAPDAi: N-acetyl-L,L-diaminopimelate deacetylase irreversible | H2O + N6-Acetyl-LL-2,6-diaminoheptanedioate → LL-2,6-Diaminoheptanedioate + Acetate | cytosol | - | 1161918.5.434_17.peg | -